Histidine metabolism - Nitrospina watsonii
KEGG pathway nwt00340
Organism: Nitrospina watsonii (Prokaryotes > Bacteria > Nitrospinota > Nitrospina)
Projected from a reference pathway through KEGG orthologs, so not all of it need apply to this organism.
Class: Metabolism > Amino acid metabolism

Histidine biosynthesis, PRPP => histidine (module M00026, partly present)
(1) 5-Phospho-alpha-D-ribose 1-diphosphate <=> 1-(5-Phospho-D-ribosyl)-ATP. 1-(5-Phospho-D-ribosyl)-ATP + Diphosphate <=> ATP + 5-Phospho-alpha-D-ribose 1-diphosphate (R01071, EC 2.4.2.17). Catalysed by ATP phosphoribosyltransferase: hisG (NSPWAT_2740).
(2) 1-(5-Phospho-D-ribosyl)-ATP => Phosphoribosyl-AMP. Reaction R04035. No gene is listed for this step.
(3) Phosphoribosyl-AMP => 5-(5-Phospho-D-ribosylaminoformimino)-1-(5-phosphoribosyl)-imidazole-4-carboxamide. Phosphoribosyl-AMP + H2O <=> 5-(5-Phospho-D-ribosylaminoformimino)-1-(5-phosphoribosyl)-imidazole-4-carboxamide (R04037, EC 3.5.4.19). Catalysed by phosphoribosyl-AMP cyclohydrolase: hisI (NSPWAT_2739).
(4) 5-(5-Phospho-D-ribosylaminoformimino)-1-(5-phosphoribosyl)-imidazole-4-carboxamide <=> N-(5'-Phospho-D-1'-ribulosylformimino)-5-amino-1-(5''-phospho-D-ribosyl)-4-imidazolecarboxamide (R04640, EC 5.3.1.16). Catalysed by phosphoribosylformimino-5-aminoimidazole carboxamide ribotide isomerase: hisA (NSPWAT_2204).
(5) N-(5'-Phospho-D-1'-ribulosylformimino)-5-amino-1-(5''-phospho-D-ribosyl)-4-imidazolecarboxamide => D-erythro-1-(Imidazol-4-yl)glycerol 3-phosphate. N-(5'-Phospho-D-1'-ribulosylformimino)-5-amino-1-(5''-phospho-D-ribosyl)-4-imidazolecarboxamide + L-Glutamine <=> D-erythro-1-(Imidazol-4-yl)glycerol 3-phosphate + 1-(5'-Phosphoribosyl)-5-amino-4-imidazolecarboxamide + L-Glutamate (R04558, EC 4.3.2.10). Catalysed by imidazole glycerol-phosphate synthase subunit HisF: hisF (NSPWAT_0145), hisF (NSPWAT_2205); imidazole glycerol-phosphate synthase subunit HisH: hisH (NSPWAT_0144), hisH (NSPWAT_0997).
(6) D-erythro-1-(Imidazol-4-yl)glycerol 3-phosphate => 3-(Imidazol-4-yl)-2-oxopropyl phosphate. D-erythro-1-(Imidazol-4-yl)glycerol 3-phosphate <=> 3-(Imidazol-4-yl)-2-oxopropyl phosphate + H2O (R03457, EC 4.2.1.19). Catalysed by imidazoleglycerol-phosphate dehydratase: hisB (NSPWAT_0996).
(7) 3-(Imidazol-4-yl)-2-oxopropyl phosphate <=> L-Histidinol phosphate. Reaction R03243. No gene is listed for this step.
(8) L-Histidinol phosphate => L-Histidinol. L-Histidinol phosphate + H2O <=> L-Histidinol + Orthophosphate (R03013, EC 3.1.3.15). Catalysed by histidinol-phosphatase: NSPWAT_1272.
(9) L-Histidinol => L-Histidinal. L-Histidinol + NAD+ <=> L-Histidinal + NADH + H+ (R03012, EC 1.1.1.23). Catalysed by histidinol dehydrogenase: hisD (NSPWAT_1104).
(10) L-Histidinal => L-Histidine. L-Histidinal + H2O + NAD+ <=> L-Histidine + NADH + H+ (R01163, EC 1.1.1.23). Catalysed by histidinol dehydrogenase: hisD.

Histidine degradation, histidine => N-formiminoglutamate => glutamate (module M00045, partly present)
(1) L-Histidine => Urocanate. L-Histidine <=> Urocanate + Ammonia (R01168, EC 4.3.1.3). Catalysed by histidine ammonia-lyase: hutH (NSPWAT_0561).
(2) Urocanate => 4-Imidazolone-5-propanoate. 4-Imidazolone-5-propanoate <=> Urocanate + H2O (R02914, EC 4.2.1.49). Catalysed by urocanate hydratase: hutU (NSPWAT_2156).
(3) 4-Imidazolone-5-propanoate => N-Formimino-L-glutamate. 4-Imidazolone-5-propanoate + H2O <=> N-Formimino-L-glutamate (R02288, EC 3.5.2.7). Catalysed by imidazolonepropionase: hutI (NSPWAT_2155).
(4) N-Formimino-L-glutamate => N-Formyl-L-glutamate. Reaction R02286. No gene is listed for this step.
(5) N-Formyl-L-glutamate => L-Glutamate. Reaction R00525. No gene is listed for this step.
